Organism: Brassica rapa
Source: PlantRegMap
Method: promoter motif matches that lie in conserved elements or pass the FunTFBS conservation filter

Targets with a functional binding site (FunTFBS) (83):
LOC103833824, LOC103868477, LOC103831660, LOC103867693, LOC103854322, LOC103843098, LOC103861118, LOC103866680, LOC103858233, LOC103872540, LOC103852977, LOC103828841, LOC103855405, LOC103858747, LOC103863015, LOC103862455, LOC103834356, LOC103866105, LOC103847186, LOC103868084, LOC103834300, LOC103862044, LOC103830217, LOC103841906, LOC103835798,
LOC103867359, LOC103832261, LOC103856950, LOC103869599, LOC103859358, LOC103846583, LOC103850761, LOC103834048, LOC103867134, LOC103830785, LOC103838632, LOC103854192, LOC103830928, LOC103851161, LOC103842586, LOC103837020, LOC103864360, LOC103857749, LOC103850507, LOC103833085, LOC103871311, LOC103850760, LOC103868731, LOC103854194, LOC103861893,
LOC103870476, LOC103843643, LOC103866427, LOC103861633, LOC103836120, LOC103835121, LOC103848932, LOC103874081, LOC103875147, LOC103846462, LOC103865790, LOC103839343, LOC103835093, LOC103831354, LOC103852989, LOC103844308, LOC103870173, LOC103835017, LOC103866412, LOC103848348, LOC103864936, LOC103837560, LOC103828627, LOC103853509, LOC103836454,
LOC103871309, LOC103851944, LOC103851953, LOC103850947, LOC103851224, LOC103838209, LOC103852251, LOC103843495

Targets with a motif in a conserved element (374):
LOC103828269, LOC103828302, LOC103829191, LOC103829268, LOC103829334, LOC103829402, LOC103829448, LOC103830395, LOC103830398, LOC103830492, LOC103830712, LOC103830948, LOC103831329, LOC103831345, LOC103831443, LOC103831575, LOC103831766, LOC103831819, LOC103831914, LOC103832103, LOC103832270, LOC103832485, LOC103832524, LOC103832625, LOC103832687,
LOC103833095, LOC103833108, LOC103833473, LOC103833507, LOC103834060, LOC103834366, LOC103834428, LOC103834439, LOC103834500, LOC103834513, LOC103834556, LOC103834621, LOC103834636, LOC103834729, LOC103834856, LOC103835039, LOC103835057, LOC103835068, LOC103835208, LOC103835209, LOC103835394, LOC103835395, LOC103835592, LOC103835661, LOC103835804,
LOC103835873, LOC103836128, LOC103836129, LOC103836228, LOC103836310, LOC103836314, LOC103836470, LOC103836471, LOC103836517, LOC103836579, LOC103836866, LOC103837104, LOC103837198, LOC103837239, LOC103837281, LOC103837345, LOC103837753, LOC103837780, LOC103837806, LOC103837815, LOC103837917, LOC103838013, LOC103838019, LOC103838355, LOC103838500,
LOC103838590, LOC103838788, LOC103838892, LOC103838949, LOC103839159, LOC103839355, LOC103839383, LOC103839439, LOC103839543, LOC103839643, LOC103839749, LOC103840450, LOC103840684, LOC103840727, LOC103841005, LOC103841431, LOC103841448, LOC103841721, LOC103841726, LOC103841735, LOC103841818, LOC103841891, LOC103841893, LOC103841913, LOC103841957,
LOC103842087, LOC103842108, LOC103842181, LOC103842259, LOC103842300, LOC103842352, LOC103842419, LOC103842494, LOC103842534, LOC103842724, LOC103842892, LOC103842971, LOC103843195, LOC103843274, LOC103843275, LOC103843452, LOC103843559, LOC103843727, LOC103843988, LOC103844156, LOC103844542, LOC103844545, LOC103844578, LOC103844946, LOC103845077,
LOC103845117, LOC103845211, LOC103845261, LOC103845381, LOC103845749, LOC103845856, LOC103845934, LOC103846109, LOC103846120, LOC103846364, LOC103846420, LOC103846423, LOC103846428, LOC103846556, LOC103846624, LOC103846739, LOC103846740, LOC103846943, LOC103847106, LOC103847369, LOC103847537, LOC103847541, LOC103847562, LOC103848105, LOC103848566,
LOC103848941, LOC103849902, LOC103850220, LOC103850344, LOC103850348, LOC103850532, LOC103850602, LOC103850721, LOC103850798, LOC103850845, LOC103850918, LOC103850962, LOC103851135, LOC103851137, LOC103851160, LOC103851190, LOC103851234, LOC103851236, LOC103851344, LOC103851365, LOC103851449, LOC103851453, LOC103851473, LOC103851612, LOC103851667,
LOC103851748, LOC103851863, LOC103851914, LOC103851952, LOC103852041, LOC103852192, LOC103852219, LOC103852220, LOC103852534, LOC103852615, LOC103852642, LOC103852717, LOC103852896, LOC103853094, LOC103853204, LOC103853206, LOC103853384, LOC103853407, LOC103854168, LOC103854328, LOC103854573, LOC103854666, LOC103854729, LOC103854754, LOC103854759,
LOC103854834, LOC103854934, LOC103854974, LOC103855065, LOC103855122, LOC103855151, LOC103855154, LOC103855174, LOC103855261, LOC103855416, LOC103855593, LOC103855817, LOC103855818, LOC103856043, LOC103856287, LOC103856383, LOC103856545, LOC103856830, LOC103856835, LOC103856961, LOC103856987, LOC103857060, LOC103857088, LOC103857387, LOC103857455,
LOC103857779, LOC103857907, LOC103858026, LOC103858027, LOC103858350, LOC103858647, LOC103858708, LOC103858807, LOC103859163, LOC103859223, LOC103859290, LOC103859357, LOC103859390, LOC103859450, LOC103859561, LOC103859818, LOC103859866, LOC103859893, LOC103860141, LOC103860157, LOC103860159, LOC103860173, LOC103860201, LOC103860629, LOC103860726,
LOC103860832, LOC103861002, LOC103861446, LOC103861494, LOC103861519, LOC103861834, LOC103861846, LOC103861897, LOC103861991, LOC103862067, LOC103862342, LOC103862401, LOC103862435, LOC103862468, LOC103862470, LOC103862647, LOC103862831, LOC103862876, LOC103862975, LOC103863107, LOC103863108, LOC103863496, LOC103863555, LOC103863662, LOC103863936,
LOC103864017, LOC103864447, LOC103864520, LOC103864675, LOC103864780, LOC103864834, LOC103865253, LOC103865254, LOC103865474, LOC103865509, LOC103865774, LOC103865792, LOC103865998, LOC103866236, LOC103866410, LOC103866448, LOC103866743, LOC103866744, LOC103866775, LOC103866795, LOC103866848, LOC103866932, LOC103866938, LOC103867012, LOC103867152,
LOC103867173, LOC103867322, LOC103867463, LOC103867625, LOC103867633, LOC103867960, LOC103867969, LOC103868111, LOC103868119, LOC103868397, LOC103868491, LOC103868729, LOC103869040, LOC103869135, LOC103869216, LOC103869449, LOC103869510, LOC103869538, LOC103869615, LOC103869819, LOC103869866, LOC103869925, LOC103870071, LOC103870266, LOC103870408,
LOC103870512, LOC103870622, LOC103870651, LOC103870653, LOC103870707, LOC103870817, LOC103870928, LOC103870939, LOC103871196, LOC103871205, LOC103871341, LOC103871576, LOC103871579, LOC103871795, LOC103871823, LOC103871971, LOC103872008, LOC103872009, LOC103872124, LOC103872134, LOC103872176, LOC103872387, LOC103872400, LOC103872816, LOC103872971,
LOC103873019, LOC103873051, LOC103873785, LOC103874113, LOC103874142, LOC103874175, LOC103874432, LOC103874443, LOC103874627, LOC103874642, LOC103874692, LOC103874980, LOC103875031, LOC103875076, LOC103875439, TRNAC-GCA, TRNAF-GAA, TRNAI-AAU, TRNAK-CUU, TRNAM-CAU, TRNAN-GUU, TRNAR-UCU, TRNAV-CAC, TRNAW-CCA

Regulon: LOC103852001 targets
Product: protein CUP-SHAPED COTYLEDON 2
